Hydrogen sulfide biosynthesis in Gossypium raimondii

Class: Sulfur metabolism. Proteins placed by automatic annotation (unreviewed entries).

Sub-pathway: sulfite from sulfate
Step 2 of 3: adenylyl-sulfate kinase (EC 2.7.1.25). Genes: B456_003G030100 (A0A0D2MI03), B456_007G343200 (A0A0D2PGU3), B456_008G083800 (A0A0D2PQY7), B456_013G203300 (A0A0D2VI20)
  adenosine 5'-phosphosulfate + ATP = 3'-phosphoadenylyl sulfate + ADP + H(+) [RHEA:24152]
